# Cytoskeleton organisation > plastid movement > actin filament-bundling factor (THRUMIN)

Organism: Elaeis guineensis
Source: MapMan bin assignment (PLAZA 5.0)

Genes assigned to this bin (2):
- p5.00_sc00050_p0183
- p5.00_sc00001_p0487

Identifier: 20.5.3
Parent bin: Cytoskeleton organisation > plastid movement
